A KEGG organism pathway
Organism: Acinetobacter defluvii (Prokaryotes > Bacteria > other Gammaproteobacteria > Acinetobacter)
Projected from a reference pathway through KEGG orthologs, so not all of it need apply to this organism.

[Reactions]
* Salicylate => Catechol. Salicylate + Oxygen + NADH + H+ <=> Catechol + CO2 + NAD+ + H2O (R00818, EC 1.14.13.1). Catalysed by salicylate hydroxylase: salA (DJ533_02040).
* 3-Methylsalicylate => 2,3-Dihydroxytoluene. 3-Methylsalicylate + Oxygen + NADH + H+ <=> 2,3-Dihydroxytoluene + NAD+ + CO2 + H2O (R06915, EC 1.14.13.1). Catalysed by salicylate hydroxylase: salA.
* 1-Hydroxymethylnaphthalene => 1-Naphthaldehyde. 1-Hydroxymethylnaphthalene + NAD+ <=> 1-Naphthaldehyde + NADH + H+ (R06917, EC 1.1.1.1). Catalysed by S-(hydroxymethyl)glutathione dehydrogenase / alcohol dehydrogenase: DJ533_09795; alcohol dehydrogenase: DJ533_10080.
* (2-Naphthyl)methanol => 2-Naphthaldehyde. (2-Naphthyl)methanol + NAD+ <=> 2-Naphthaldehyde + NADH + H+ (R06927, EC 1.1.1.1). Catalysed by S-(hydroxymethyl)glutathione dehydrogenase / alcohol dehydrogenase: DJ533_09795; alcohol dehydrogenase: DJ533_10080.
* 4-Hydroxymethylsalicylate => 4-Hydroxymethylcatechol. 4-Hydroxymethylsalicylate + Oxygen + NADH + H+ <=> 4-Hydroxymethylcatechol + NAD+ + H2O + CO2 (R06936, EC 1.14.13.1). Catalysed by salicylate hydroxylase: salA.
* 4-Methylsalicylate => 4-Methylcatechol. 4-Methylsalicylate + Oxygen + NADH + H+ <=> 4-Methylcatechol + NAD+ + H2O + CO2 (R06939, EC 1.14.13.1). Catalysed by salicylate hydroxylase: salA.

Name of this pathway: Naphthalene degradation - Acinetobacter defluvii
KEGG pathway adv00626
Class: Metabolism > Xenobiotics biodegradation and metabolism
